# Base excision repair - Artemia franciscana
KEGG pathway afra03410
Organism: Artemia franciscana (Eukaryotes > Animals > other Arthropods > Crustaceans)
The steps and any description are KEGG's general ones. This genome's genes are matched to them by orthology.
Only part of this genome's gene assignments is listed here.
Class: Genetic Information Processing > Replication and repair

[Genes]
* DNApol-epsilon255 (136032005): LOW QUALITY PROTEIN: DNA polymerase epsilon catalytic subunit A-like [K02324; EC 2.7.7.7]
* DNApol-epsilon58 (136029154): DNA polymerase epsilon subunit 2-like isoform X1 [K02325; EC 2.7.7.7]
* Chrac-14 (136037086): DNA polymerase epsilon subunit 3-like [K02326; EC 2.7.7.7]
* PolD1 (136032112): DNA polymerase delta catalytic subunit-like [K02327; EC 2.7.7.7]
* PolD2 (136040193): DNA polymerase delta subunit 2 [K02328]
* tam (136033005): DNA polymerase subunit gamma-1-like [K02332; EC 2.7.7.7]
* DNApol-gamma35 (136040168): DNA polymerase gamma 2 [K02333]
* 136043928: DNA polymerase delta subunit 3 [K03504]
* 136025425: DNA polymerase delta subunit 4 [K03505]
* 136034516: DNA polymerase epsilon subunit 4-like [K03506; EC 2.7.7.7]
* 136035220: adenine DNA glycosylase-like isoform X1 [K03575; EC 3.2.2.31]
* 136035242: uracil-DNA glycosylase-like [K03648; EC 3.2.2.27]
* 136027590: uncharacterized protein LOC136027590 isoform X1 [K03652; EC 3.2.2.21]
* Ogg1 (136038712): N-glycosylase\/DNA lyase-like [K03660; EC 3.2.2.-, 4.2.99.18]
* Fen1 (136038563): flap endonuclease-1 [K04799; EC 3.1.-.-]
* PCNA (136031937): proliferating cell nuclear antigen [K04802]
* 136038949: uncharacterized protein LOC136038949 isoform X1 [K07759; EC 3.2.1.143]
* PNKP (136028321): uncharacterized protein F21D5.5-like isoform X1 [K08073; EC 3.1.3.32, 2.7.1.78]
* DNAlig1 (136027881): DNA ligase 1-like isoform X1 [K10747; EC 6.5.1.1, 6.5.1.6, 6.5.1.7]
* Gnf1 (136040951): replication factor C subunit 1 [K10754]
* 136037322: replication factor C subunit 4-like [K10755]
* 136030931: replication factor C subunit 5-like [K10756]
* 136030218: DNA repair nuclease APEX1-like isoform X1 [K10771; EC 3.1.11.2]
* 136043009: probable endonuclease 4 isoform X1 [K10771; EC 3.1.11.2]
* Nthl1 (136028724): endonuclease III-like protein 1 [K10773; EC 3.2.2.-, 4.2.99.18]
* Smug (136030878): single-strand selective monofunctional uracil DNA glycosylase [K10800; EC 3.2.2.-]
* XRCC1 (136029108): DNA-repair protein XRCC1 [K10803]
* gkt (136040189): tyrosyl-DNA phosphodiesterase 1 [K10862; EC 3.1.4.-]
* 136041238: ADP-ribosylhydrolase ARH3-like [K11687; EC 3.2.1.143]
* 136043511: LOW QUALITY PROTEIN: ADP-ribosylhydrolase ARH3-like [K11687; EC 3.2.1.143]
* Parp1 (136027660): poly [ADP-ribose] polymerase 1-like isoform X1 [K24070; EC 2.4.2.30]
